# Vesicle trafficking > ER export trafficking > vesicle tethering > TRAPP-I tethering complex

Organism: Lupinus albus
Source: MapMan bin assignment (PLAZA 5.0)

Vesicle trafficking > ER export trafficking > vesicle tethering > TRAPP-I tethering complex > component TRAPPC1/BET5 (2):
Lalb_Chr03g0035011, Lalb_Chr19g0130471

Vesicle trafficking > ER export trafficking > vesicle tethering > TRAPP-I tethering complex > component TRAPPC2/TRS20 (1):
- Lalb_Chr08g0237951

Vesicle trafficking > ER export trafficking > vesicle tethering > TRAPP-I tethering complex > component TRAPPC3/BET3 (2):
Lalb_Chr03g0030141 Lalb_Chr19g0134771

Vesicle trafficking > ER export trafficking > vesicle tethering > TRAPP-I tethering complex > component TRAPPC4/TRS23 (1):
Lalb_Chr18g0054271

Vesicle trafficking > ER export trafficking > vesicle tethering > TRAPP-I tethering complex > component TRAPPC5/TRS31 (1):
- Lalb_Chr12g0198611

Vesicle trafficking > ER export trafficking > vesicle tethering > TRAPP-I tethering complex > component TRAPPC6/TRS33 (3):
- Lalb_Chr02g0148511
- Lalb_Chr06g0167871
- Lalb_Chr18g0045321

Identifier: 22.1.3.1
Parent bin: Vesicle trafficking > ER export trafficking > vesicle tethering
Child terms with annotated genes: Vesicle trafficking > ER export trafficking > vesicle tethering > TRAPP-I tethering complex > component TRAPPC1/BET5 (2); Vesicle trafficking > ER export trafficking > vesicle tethering > TRAPP-I tethering complex > component TRAPPC2/TRS20 (1); Vesicle trafficking > ER export trafficking > vesicle tethering > TRAPP-I tethering complex > component TRAPPC3/BET3 (2); Vesicle trafficking > ER export trafficking > vesicle tethering > TRAPP-I tethering complex > component TRAPPC4/TRS23 (1); Vesicle trafficking > ER export trafficking > vesicle tethering > TRAPP-I tethering complex > component TRAPPC5/TRS31 (1); Vesicle trafficking > ER export trafficking > vesicle tethering > TRAPP-I tethering complex > component TRAPPC6/TRS33 (3)
